Organism: Lonicera japonica
Source: MapMan bin assignment (PLAZA 5.0)

Genes assigned to this bin (1):
- Lj2A1159T22

MapMan bin: Cell cycle organisation > cell cycle control > regulation > regulatory factor (FBL17)
Identifier: 13.1.2.5
Parent bin: Cell cycle organisation > cell cycle control > regulation
